Riboflavin biosynthesis in Apiotrichum porosum

Class: Cofactor biosynthesis. Proteins placed by automatic annotation (unreviewed entries).

Sub-pathway: 2-hydroxy-3-oxobutyl phosphate from D-ribulose 5-phosphate
Step 1 of 1: 3,4-dihydroxy-2-butanone-4-phosphate synthase (EC 4.1.99.12). Genes: EHS24_000359 (A0A427Y9K7)
  D-ribulose 5-phosphate = (2S)-2-hydroxy-3-oxobutyl phosphate + formate + H(+) [RHEA:18457]

Sub-pathway: riboflavin from 2-hydroxy-3-oxobutyl phosphate and 5-amino-6-(D-ribitylamino)uracil
Step 1 of 2: 6,7-dimethyl-8-ribityllumazine synthase (EC 2.5.1.78). Genes: EHS24_009146 (A0A427XP25)
  (2S)-2-hydroxy-3-oxobutyl phosphate + 5-amino-6-(D-ribitylamino)uracil = 6,7-dimethyl-8-(1-D-ribityl)lumazine + phosphate + 2 H2O + H(+) [RHEA:26152]
